2-deoxy-D-ribose 1-phosphate degradation in Deinococcus radiophilus

Class: Carbohydrate degradation. Proteins placed by automatic annotation (unreviewed entries).

Sub-pathway: D-glyceraldehyde 3-phosphate and acetaldehyde from 2-deoxy-alpha-D-ribose 1-phosphate
Step 2 of 2: deoxyribose-phosphate aldolase (EC 4.1.2.4). Genes: deoC (EJ104_09970, A0A431VQZ1)
  2-deoxy-D-ribose 5-phosphate = D-glyceraldehyde 3-phosphate + acetaldehyde [RHEA:12821]
